A KEGG organism pathway
Organism: Photobacterium damselae subsp. damselae (Prokaryotes > Bacteria > other Gammaproteobacteria > Photobacterium)
Genes are placed on KEGG's reference pathway by orthology. The organism may not use every step.

Reactions
- L-Glutamate => L-Glutamyl 5-phosphate. ATP + L-Glutamate <=> ADP + L-Glutamyl 5-phosphate (R00239, EC 2.7.2.11). Catalysed by glutamate 5-kinase: CAY62_03225.
- L-Glutamyl 5-phosphate => L-Glutamate 5-semialdehyde. L-Glutamate 5-semialdehyde + Orthophosphate + NADP+ <=> L-Glutamyl 5-phosphate + NADPH + H+ (R03313, EC 1.2.1.41). Catalysed by glutamate-5-semialdehyde dehydrogenase: CAY62_03230.

Compounds on the reference map, across all species
CoA; L-Glutamate; Malonyl-CoA; L-Proline; Pantetheine; Pantetheine 4'-phosphate; L-Glutamate 5-semialdehyde; L-Glutamyl 5-phosphate; (S)-1-Pyrroline-5-carboxylate; Thienamycin; (5R)-Carbapen-2-em-3-carboxylate; Epithienamycin E; (2S,5S)-trans-Carboxymethylproline; (3S,5S)-Carbapenam-3-carboxylic acid; 8-Dehydroxythienamycin; Northienamycin; PS-5; OA-6129 B1; OA-6129 B2; N-Acetylthienamycin; Epithienamycin F; OA-6129 A; OA-6129 C; MM 4550; Deacetylepithienamycin F; C20818; C20819; 2,3-Dihydrothienamycin; C20821; C20822; C20823; (2R,3R,5R)-2-(S-Pantetheinyl)-carbapenam-3-carboxylate; (2R,3R,5S,6R)-6-(Methyl)-2-(S-pantetheinyl)-carbapenam-3-carboxylate; (2R,3R,5S,6R)-6-(Ethyl)-2-(S-pantetheinyl)-carbapenam-3-carboxylate; C23073

Name of this pathway: Carbapenem biosynthesis - Photobacterium damselae subsp. damselae
KEGG pathway pds00332
Class: Metabolism > Biosynthesis of other secondary metabolites

Carbapenems are broad-spectrum beta-lactam antibiotics, which are often considered as the antibiotics of last resort. A naturally occurring carbapenem, thienamycin, was first discovered in Streptomyces cattleya. This diagram shows how a simple carbapenem, carbapenem-3-carboxylate, is synthesized from malonyl-CoA and pyrroline-5-carboxylate. For structurally complex carbapenems, such as thienamycin, olivanic acid, epi-thienamycin and carbapenems of the OA-6129 group, uncertainty remains about the mechanism and timing for the inversion of the C-5 carbapenam bridgehead, the desaturation of the C-2/C-3 bond and the attachment of the C-2 and C-6 side chains.

Related pathways
- Arginine and proline metabolism
